Organism: Mycolicibacterium elephantis DSM 44368. Proteins placed by automatic annotation (unreviewed entries).

Sub-pathway: succinyl-CoA from propanoyl-CoA
Step 3 of 3: methylmalonyl-CoA mutase (EC 5.4.99.2). Genes: MELE44368_04845 (A0A439DPD3)
  (R)-methylmalonyl-CoA = succinyl-CoA [RHEA:22888]

Pathway: propanoyl-CoA degradation (metabolic intermediate metabolism) in Mycolicibacterium elephantis DSM 44368.
